Polypeptide chain elongation in Wallemia ichthyophaga EXF-994

Class: Protein biosynthesis. Proteins placed by automatic annotation (unreviewed entries).

Member. Genes: J056_004694 (R9AFC9)
  ATP + H2O = ADP + phosphate + H(+) [RHEA:13065]
Other members. Genes: MEF1 (J056_002190, R9APF6)
